FAD biosynthesis in Listeria welshimeri serovar 6b str. SLCC5334

Class: Cofactor biosynthesis. Proteins placed by automatic annotation (unreviewed entries).

Sub-pathway: FAD from FMN
Step 1 of 1: FAD synthase (EC 2.7.7.2). Genes: lwe0696 (A0AGI2)
  FMN + ATP + H(+) = FAD + diphosphate [RHEA:17237]
Step 1 of 1: FAD synthase (EC 2.7.7.2); riboflavin kinase (EC 2.7.1.26). Genes: ribF (lwe1344, A0AID0)
  FMN + ATP + H(+) = FAD + diphosphate [RHEA:17237]
  riboflavin + ATP = FMN + ADP + H(+) [RHEA:14357]
